D-ribose degradation in Danaus chrysippus

Class: Carbohydrate metabolism. Proteins placed by automatic annotation (unreviewed entries).

Sub-pathway: D-ribose 5-phosphate from beta-D-ribopyranose
Step 2 of 2: ribokinase (EC 2.7.1.15). Genes: DCHRY22_LOCUS14619 (A0A8J2WAE8)
  D-ribose + ATP = D-ribose 5-phosphate + ADP + H(+) [RHEA:13697]
